A KEGG organism pathway
Organism: Bengtsoniella intestinalis (Prokaryotes > Bacteria > Clostridia > Bengtsoniella)
Genes are placed on KEGG's reference pathway by orthology. The organism may not use every step.
Only part of this genome's gene assignments is listed here.

## Reactions
* Isocitrate <=> Oxalosuccinate. Isocitrate + NADP+ <=> Oxalosuccinate + NADPH + H+ (R01899, EC 1.1.1.42). Catalysed by isocitrate dehydrogenase: RFF05_02215.
* Oxalosuccinate <=> 2-Oxoglutarate. Oxalosuccinate <=> 2-Oxoglutarate + CO2 (R00268, EC 1.1.1.42). Catalysed by isocitrate dehydrogenase: RFF05_02215.
* 2-Oxoglutarate <=> Succinyl-CoA. 2 Reduced ferredoxin + Succinyl-CoA + CO2 + 2 H+ <=> 2 Oxidized ferredoxin + 2-Oxoglutarate + CoA (R01197, EC 1.2.7.11, 1.2.7.3). Catalysed by 2-oxoglutarate/2-oxoacid ferredoxin oxidoreductase subunit beta: RFF05_13580.
* Fumarate <=> (S)-Malate. (S)-Malate <=> Fumarate + H2O (R01082, EC 4.2.1.2). Catalysed by fumarate hydratase, class II: fumC (RFF05_07585).
* Pyruvate <=> Acetyl-CoA. 2 Reduced ferredoxin + Acetyl-CoA + CO2 + 2 H+ <=> 2 Oxidized ferredoxin + Pyruvate + CoA (R01196, EC 1.2.7.11). Catalysed by 2-oxoglutarate/2-oxoacid ferredoxin oxidoreductase subunit beta: RFF05_13580.

This pathway is Citrate cycle (TCA cycle) - Bengtsoniella intestinalis.
KEGG pathway bie00020
Class: Metabolism > Carbohydrate metabolism

The citrate cycle (TCA cycle, Krebs cycle) is an important aerobic pathway for the final steps of the oxidation of carbohydrates and fatty acids. The cycle starts with acetyl-CoA, the activated form of acetate, derived from glycolysis and pyruvate oxidation for carbohydrates and from beta oxidation of fatty acids. The two-carbon acetyl group in acetyl-CoA is transferred to the four-carbon compound of oxaloacetate to form the six-carbon compound of citrate. In a series of reactions two carbons in citrate are oxidized to CO2 and the reaction pathway supplies NADH for use in the oxidative phosphorylation and other metabolic processes. The pathway also supplies important precursor metabolites including 2-oxoglutarate. At the end of the cycle the remaining four-carbon part is transformed back to oxaloacetate. According to the genome sequence data, many organisms seem to lack genes for the full cycle, but contain genes for specific segments.
